(R)-pantothenate biosynthesis in Aspergillus luchuensis

Class: Cofactor biosynthesis. Proteins placed by automatic annotation (unreviewed entries).

Sub-pathway: (R)-pantoate from 3-methyl-2-oxobutanoate
Step 1 of 2: 3-methyl-2-oxobutanoate hydroxymethyltransferase (EC 2.1.2.11). Genes: AKAW2_80619A (A0A146FPY4)
  (6R)-5,10-methylene-5,6,7,8-tetrahydrofolate + 3-methyl-2-oxobutanoate + H2O = 2-dehydropantoate + (6S)-5,6,7,8-tetrahydrofolate [RHEA:11824]

Sub-pathway: (R)-pantothenate from (R)-pantoate and beta-alanine
Step 1 of 1: pantoate--beta-alanine ligase (AMP-forming) (EC 6.3.2.1). Genes: PAN6 (AKAW2_31373A, A0A7R7W822)
  (R)-pantoate + beta-alanine + ATP = (R)-pantothenate + AMP + diphosphate + H(+) [RHEA:10912]
